DTTP biosynthesis in Streptococcus acidominimus

Class: Pyrimidine metabolism. Proteins placed by automatic annotation (unreviewed entries).

Member: thymidylate synthase (EC 2.1.1.45). Genes: thyA (BU200_00365, A0A1Q8EG79)
  dUMP + (6R)-5,10-methylene-5,6,7,8-tetrahydrofolate = 7,8-dihydrofolate + dTMP [RHEA:12104]
